Triacylglycerol biosynthesis in Alteripontixanthobacter maritimus

Class: Glycerolipid metabolism. Proteins placed by automatic annotation (unreviewed entries).

Member: diacylglycerol O-acyltransferase (EC 2.3.1.20). Genes: HME9302_01680 (A0A369Q6H0)
  an acyl-CoA + a 1,2-diacyl-sn-glycerol = a triacyl-sn-glycerol + CoA [RHEA:10868]
